AGORA2 Achromobacter xylosoxidans ERR2221247: Inositol phosphate metabolism
Organism: Achromobacter xylosoxidans ERR2221247
3 reactions and 2 genes.

- H2O + 1D-myo-inositol 1-phosphate(2-) -> myo-inositol + phosphate in the cytosol. Myo-Inositol 1-Phosphatase (EC 3.1.3.25), encoded by ERR2221247.contigs.RAST.CDS.3099 or ERR2221247.contigs.RAST.CDS.3845. Rhea 27673; KEGG R01185; MetaNetX MNXR101570.
- H2O + 1D-myo-inositol 3-phosphate(2-) -> myo-inositol + phosphate in the cytosol. Myo-Inositol 3-Phosphatase (EC 3.1.3.25), encoded by ERR2221247.contigs.RAST.CDS.3845 or ERR2221247.contigs.RAST.CDS.3099. Rhea 30742; KEGG R01187; MetaNetX MNXR101574.
- H2O + 1D-myo-inositol 4-phosphate(2-) -> myo-inositol + phosphate in the cytosol. Myo-Inositol 4-Phosphatase (EC 3.1.3.25), encoded by ERR2221247.contigs.RAST.CDS.3099 or ERR2221247.contigs.RAST.CDS.3845. Rhea 30738; KEGG R01186; MetaNetX MNXR101579.

Genes: ERR2221247.contigs.RAST.CDS.3099, ERR2221247.contigs.RAST.CDS.3845